# Phf11
Organism: Rattus norvegicus (translated from human by orthology)
Evidence: text mining, prediction, high-throughput screens or automatic expansion of pathway diagrams; not curated as such by hand
Identifier: Q5I0E2
Protein name: PHD finger protein 11

Text-mined or predicted regulation:
Rel induces transcription of Phf11 [ExTRI; PMID 18245482]
Transcription factors without a cited paper, each regulates transcription of Phf11: A0A8I5ZMQ8, Esr1, Ets1, Foxa1, Foxp1, Gata2, Gata3, Tfap2c [PAZAR, DoRothEA confidence D]; F7EYG9 [ARACNe-GTEx, ReMap, DoRothEA confidence C]